D-alanine biosynthesis in Spirosoma oryzae

Class: Amino-acid biosynthesis. Proteins placed by automatic annotation (unreviewed entries).

Sub-pathway: D-alanine from L-alanine
Step 1 of 1: alanine racemase (EC 5.1.1.1). Genes: CLV58_1526 (A0A2T0RJJ0)
  L-alanine = D-alanine [RHEA:20249]
